Organism: Metschnikowia bicuspidata. Proteins placed by automatic annotation (unreviewed entries).

Other members. Genes: METBISCDRAFT_14235 (A0A4P9ZED4), METBISCDRAFT_21018 (A0A4P9ZKR2)

Pathway: oxidative phosphorylation (energy metabolism) in Metschnikowia bicuspidata.
